One subsystem of EMBL GEMs Bosea vaviloviae Vaf18, a genome-scale metabolic model of Bosea vaviloviae Vaf18: 16 reactions and 19 genes.
The model file names no subsystems; reactions are grouped by the subsystem or pathway that their identifiers have in BiGG, VMH, KEGG or MetaCyc, so a group may be only a fragment of its pathway.

- ATP + Alpha-D-Ribose 5-phosphate <-> AMP + H+ + 5-Phospho-alpha-D-ribose 1-diphosphate in the cytosol. Phosphoribosylpyrophosphate synthetase (EC 2.7.6.1), encoded by WP_069692784.1.
- ATP + 5-Phospho-alpha-D-ribose 1-diphosphate -> Diphosphate + 1-(5-Phosphoribosyl)-ATP in the cytosol. ATP phosphoribosyltransferase (EC 2.4.2.17), encoded by WP_069690310.1.
- H2O + 1-(5-Phosphoribosyl)-ATP -> H+ + Diphosphate + 1-(5-Phosphoribosyl)-AMP in the cytosol. Phosphoribosyl-ATP pyrophosphatase (EC 3.6.1.31), encoded by WP_069689130.1 or WP_069693197.1 or WP_083269638.1.
- H2O + 1-(5-Phosphoribosyl)-AMP -> 1-(5-Phosphoribosyl)-5-[(5-phosphoribosylamino)methylideneamino]imidazole-4-carboxamide in the cytosol. Phosphoribosyl-AMP cyclohydrolase (EC 3.5.4.19), encoded by WP_069689130.1 or WP_069693197.1 or WP_083269638.1.
- 1-(5-Phosphoribosyl)-5-[(5-phosphoribosylamino)methylideneamino]imidazole-4-carboxamide <-> 5-[(5-phospho-1-deoxyribulos-1-ylamino)methylideneamino]-1-(5-phosphoribosyl)imidazole-4-carboxamide in the cytosol. 1-(5-phosphoribosyl)-5-[(5-phosphoribosylamino)methylideneamino)imidazole-4-carboxamide isomerase (EC 5.3.1.16), encoded by WP_069693378.1.
- L-Glutamine + 5-[(5-phospho-1-deoxyribulos-1-ylamino)methylideneamino]-1-(5-phosphoribosyl)imidazole-4-carboxamide -> 5-Amino-1-(5-Phospho-D-ribosyl)imidazole-4-carboxamide + D-erythro-1-(Imidazol-4-yl)glycerol 3-phosphate + L-Glutamate + H+ in the cytosol. Imidazole-glycerol-3-phosphate synthase (EC 4.1.3.-), encoded by WP_069689127.1 and WP_069689129.1.
- D-erythro-1-(Imidazol-4-yl)glycerol 3-phosphate -> H2O + 3-(Imidazol-4-yl)-2-oxopropyl phosphate in the cytosol. Imidazoleglycerol-phosphate dehydratase (EC 4.2.1.19), encoded by WP_069689125.1.
- L-Glutamate + 3-(Imidazol-4-yl)-2-oxopropyl phosphate -> 2-Oxoglutarate + L-Histidinol phosphate in the cytosol. Histidinol-phosphate transaminase (EC 2.6.1.9), encoded by WP_069690004.1 or WP_069693186.1.
- H2O + L-Histidinol phosphate -> L-Histidinol + Phosphate in the cytosol. Histidinol-phosphatase (EC 3.1.3.15), encoded by WP_069690111.1.
- H2O + L-Histidinol + 2 NAD+ -> 3 H+ + L-Histidine + 2 NADH in the cytosol. Histidinol dehydrogenase (EC 1.1.1.23), encoded by WP_069692579.1.
- L-Histidine -> Ammonium + Urocanate in the cytosol. Histidase r (EC 4.3.1.3), encoded by WP_069689641.1 or WP_069690021.1.
- H2O + Urocanate -> 4-Imidazolone-5-propanoate in the cytosol. Urocanase (EC 4.2.1.49), encoded by WP_069690019.1.
- H2O + 4-Imidazolone-5-propanoate -> H+ + N-Formimidoyl-L-glutamate in the cytosol. Imidazolonepropionase (EC 3.5.2.7), encoded by WP_069693541.1.
- H+ + H2O + N-Formimidoyl-L-glutamate -> L-Glutamate + Formamide in the cytosol. Formimidoylglutamase (EC 3.5.3.8), no gene assigned.
- 2 H+ + H2O + N-Formimidoyl-L-glutamate -> Ammonia + N-Formyl-L-glutamate in the cytosol. FORGLUIH (EC 3.5.3.13), encoded by WP_069690022.1.
- H2O + N-Formyl-L-glutamate -> Formate + L-Glutamate + 2 H+ in the cytosol. N-Formyl-L-glutamate amidohydrolase (EC 3.5.1.68), encoded by WP_069690020.1.

Subsystem: Histidine metabolism